Threonine and Lysine Metabolism in Methylocaldum szegediense O 12
Subsystem of EMBL GEMs Methylocaldum szegediense O 12, a genome-scale metabolic model of Methylocaldum szegediense O 12. It holds 11 reactions and 14 genes.
The model file names no subsystems; reactions are grouped by the subsystem or pathway that their identifiers have in BiGG, VMH, KEGG or MetaCyc, so a group may be only a fragment of its pathway.

1. Aspartate-semialdehyde dehydrogenase, EC 1.2.1.11
   L-Aspartate 4-semialdehyde + NADP+ + Phosphate <-> 4-Phospho-L-aspartate + H+ + NADPH  (cytosol)
   Genes: WP_026612133.1

2. Aspartate kinase, EC 2.7.2.4
   L-Aspartate + ATP <-> 4-Phospho-L-aspartate + ADP  (cytosol)
   Genes: WP_026609222.1

3. L-allo-threonine dehydrogenase, EC 1.1.1.381
   L-Allo-threonine + NADP+ <-> L-2-Amino-3-oxobutanoate + H+ + NADPH  (cytosol)

4. Dihydrodipicolinate synthase
   L-Aspartate 4-semialdehyde + Pyruvate -> 2,3-Dihydrodipicolinate + H+ + 2 H2O  (cytosol)
   Genes: WP_026609886.1 or WP_026611248.1

5. Dihydrodipicolinate reductase (NADPH), EC 1.3.1.26
   2,3-Dihydrodipicolinate + H+ + NADPH -> NADP+ + 2,3,4,5-Tetrahydrodipicolinate  (cytosol)
   Genes: WP_026609144.1

6. Tetrahydrodipicolinate succinylase, EC 2.3.1.117
   H2O + Succinyl-CoA + 2,3,4,5-Tetrahydrodipicolinate -> CoA + N-Succinyl-2-L-amino-6-oxoheptanedioate  (cytosol)
   Genes: WP_026609199.1

7. Succinyldiaminopimelate transaminase, EC 2.6.1.17
   2-Oxoglutarate + N-Succinyl-LL-2,6-diaminoheptanedioate <-> L-Glutamate + N-Succinyl-2-L-amino-6-oxoheptanedioate  (cytosol)
   Genes: WP_026609200.1 or WP_026610977.1

8. Succinyl-diaminopimelate desuccinylase, EC 3.5.1.18
   H2O + N-Succinyl-LL-2,6-diaminoheptanedioate -> LL-2,6-Diaminoheptanedioate + Succinate  (cytosol)
   Genes: WP_026609878.1 or WP_026609910.1

9. Diaminopimelate epimerase, EC 5.1.1.7
   LL-2,6-Diaminoheptanedioate <-> Meso-2,6-Diaminoheptanedioate  (cytosol)
   Genes: WP_026610866.1

10. Diaminopimelate decarboxylase, EC 4.1.1.20
   Meso-2,6-Diaminoheptanedioate + H+ -> CO2 + L-Lysine  (cytosol)
   Genes: WP_026610063.1 or WP_026610867.1

11. Threonine synthase, EC 4.2.3.1
   H2O + O-Phospho-L-homoserine -> Phosphate + L-Threonine  (cytosol)
   Genes: WP_026609744.1

Genes: WP_026612133.1, WP_026609222.1, WP_026610063.1, WP_026610867.1, WP_026610866.1, WP_026609144.1, WP_026609886.1, WP_026611248.1, WP_026609878.1, WP_026609910.1, WP_026609200.1, WP_026610977.1, WP_026609199.1, WP_026609744.1